Organism: Nyssa sinensis. Proteins placed by automatic annotation (unreviewed entries).

Sub-pathway: L-threonine from L-aspartate
Step 1 of 5: aspartate kinase (EC 2.7.2.4). Genes: F0562_034398 (A0A5J5AIL9), F0562_004767 (A0A5J5AIS3)
  L-aspartate + ATP = 4-phospho-L-aspartate + ADP [RHEA:23776]
Step 1 of 5: aspartate kinase (EC 2.7.2.4); homoserine dehydrogenase (EC 1.1.1.3). Genes: F0562_035097 (A0A5J5ACM7)
  L-aspartate + ATP = 4-phospho-L-aspartate + ADP [RHEA:23776]
  L-homoserine + NADP(+) = L-aspartate 4-semialdehyde + NADPH + H(+) [RHEA:15761]
Step 2 of 5: aspartate-semialdehyde dehydrogenase (EC 1.2.1.11). Genes: F0562_032519 (A0A5J5AU19)
  L-aspartate 4-semialdehyde + phosphate + NADP(+) = 4-phospho-L-aspartate + NADPH + H(+) [RHEA:24284]
Step 3 of 5: homoserine dehydrogenase (EC 1.1.1.3). Genes: F0562_001781 (A0A5J5C836)
  L-homoserine + NADP(+) = L-aspartate 4-semialdehyde + NADPH + H(+) [RHEA:15761]
Step 4 of 5: homoserine kinase (EC 2.7.1.39). Genes: F0562_020922 (A0A5J5BU86)
  L-homoserine + ATP = O-phospho-L-homoserine + ADP + H(+) [RHEA:13985]
Step 5 of 5: threonine synthase (EC 4.2.3.1). Genes: F0562_009707 (A0A5J4ZZA6), F0562_024172 (A0A5J5BAP9), F0562_022827 (A0A5J5BES1)
  O-phospho-L-homoserine + H2O = L-threonine + phosphate [RHEA:10840]

Pathway: L-threonine biosynthesis (amino-acid biosynthesis) in Nyssa sinensis.
